Organism: Flavihumibacter rivuli IMCC34838, genome GCF_018595685.2 (Bacteroidota); 13 of 21 orthologous groups of one pathway present.

- SUI1, Translation initiation factor 1 (eIF-1/SUI1) (COG0023): KJS94_RS16885 (WP_214449270.1, 114 aa)
- TufA, Translation elongation factor EF-Tu, a GTPase (COG0050): KJS94_RS08070 (WP_214447726.1, 395 aa)
- Pth, Peptidyl-tRNA hydrolase (COG0193; EC 3.1.1.29): KJS94_RS01080 (WP_214446911.1, 192 aa)
- PrfA, Protein chain release factor RF1 (COG0216): KJS94_RS10620 (WP_214448785.1, 354 aa)
- Efp, Translation elongation factor P (EF-P)/translation initiation factor 5A (eIF-5A) (COG0231): KJS94_RS01345 (WP_214446962.1, 188 aa)
- Tsf, Translation elongation factor EF-Ts (COG0264): KJS94_RS11570 (WP_214448824.1, 279 aa)
- InfC, Translation initiation factor IF-3 (COG0290): KJS94_RS05455 (WP_214446306.1, 196 aa)
- InfA, Translation initiation factor IF-1 (COG0361): KJS94_RS03500 (WP_039128617.1, 72 aa)
- FusA, Translation elongation factor EF-G, a GTPase (COG0480): KJS94_RS04730 (WP_214446164.1, 712 aa), KJS94_RS07510 (WP_214449502.1, 714 aa)
- InfB, Translation initiation factor IF-2, a GTPase (COG0532): KJS94_RS15400 (WP_214448544.1, 987 aa)
- PrfB, Protein chain release factor PrfB (COG1186): KJS94_RS06860 (WP_214446569.1, 363 aa), KJS94_RS10110 (WP_214447352.1, 136 aa)
- eRF1, Peptide chain release factor 1 (eRF1) (COG1503): KJS94_RS05245 (WP_214446264.1, 377 aa)
- PrfC, Peptide chain release factor RF-3 (COG4108): KJS94_RS04270 (WP_214446080.1, 530 aa)
Not found in this genome: SUI2 (COG1093), GCD2 (COG1184), GCD7 (COG1601), TIF6 (COG1976), EFB1 (COG2092), SelB (COG3276), TEF1 (COG5256), GCD11 (COG5257)

Pathway or system: Translation factors.
